A KEGG organism pathway
Organism: Andreesenella formicacetica (Prokaryotes > Bacteria > Clostridia > Andreesenella)
The steps and any description are KEGG's general ones. This genome's genes are matched to them by orthology.

## Reactions
- Propanoyl-CoA => 2-Oxobutanoate. 2 Oxidized ferredoxin + 2-Oxobutanoate + CoA <=> 2 Reduced ferredoxin + Propanoyl-CoA + CO2 + 2 H+ (R01199, EC 1.2.7.1). Catalysed by pyruvate ferredoxin oxidoreductase alpha subunit: porA (BJL90_08465), BJL90_09065; pyruvate ferredoxin oxidoreductase beta subunit: BJL90_08470, BJL90_09070; pyruvate ferredoxin oxidoreductase delta subunit: BJL90_08460, BJL90_09080; pyruvate ferredoxin oxidoreductase gamma subunit: BJL90_08455, BJL90_09075.
- Propanoyl phosphate <=> Propanoyl-CoA. Propanoyl-CoA + Orthophosphate <=> Propanoyl phosphate + CoA (R00921, EC 2.3.1.8). Catalysed by putative phosphotransacetylase: BJL90_17235, BJL90_15500, BJL90_07710, BJL90_00645.
- 2-Oxobutanoate <=> Propanoyl-CoA. 2-Oxobutanoate + CoA <=> Propanoyl-CoA + Formate (R06987, EC 2.3.1.54). Catalysed by formate C-acetyltransferase: BJL90_13400.
- Enzyme N6-(dihydrolipoyl)lysine => Enzyme N6-(lipoyl)lysine. Enzyme N6-(dihydrolipoyl)lysine + NAD+ <=> Enzyme N6-(lipoyl)lysine + NADH + H+ (R07618, EC 1.8.1.4). Catalysed by dihydrolipoyl dehydrogenase: BJL90_08115, BJL90_11110.
- Propanoate <=> Propanoyl-CoA. Acetyl-CoA + Propanoate <=> Acetate + Propanoyl-CoA (R00928, EC 2.8.3.1). Catalysed by propionate CoA-transferase: BJL90_20665.
- Propanoate <=> Propanoyl phosphate. ATP + Propanoate <=> ADP + Propanoyl phosphate (R01353, EC 2.7.2.1). Catalysed by acetate kinase: BJL90_16750.
- beta-Alanine <=> 3-Oxopropanoate. beta-Alanine + 2-Oxoglutarate <=> 3-Oxopropanoate + L-Glutamate (R00908, EC 2.6.1.19). Catalysed by 4-aminobutyrate aminotransferase / (S)-3-amino-2-methylpropionate transaminase / 5-aminovalerate transaminase: BJL90_13785.
- Acetyl-CoA => Malonyl-CoA. ATP + Acetyl-CoA + HCO3- <=> ADP + Orthophosphate + Malonyl-CoA (R00742, EC 6.4.1.2). Catalysed by acetyl-CoA carboxylase, biotin carboxylase subunit: BJL90_17515; acetyl-CoA carboxylase carboxyl transferase subunit alpha: BJL90_17525; acetyl-CoA carboxylase carboxyl transferase subunit beta: BJL90_17520; acetyl-CoA carboxylase biotin carboxyl carrier protein: BJL90_17510.
- Glycerone phosphate => Methylglyoxal. Glycerone phosphate <=> Methylglyoxal + Orthophosphate (R01016, EC 4.2.3.3). Catalysed by methylglyoxal synthase: BJL90_13955.
- (S)-Lactate <=> Lactoyl-CoA. Lactoyl-CoA + Propanoate <=> (S)-Lactate + Propanoyl-CoA (R01449, EC 2.8.3.1). Catalysed by propionate CoA-transferase: BJL90_20665.

## Compounds on the reference map, across all species
Acetyl-CoA; Succinate; Thiamin diphosphate; Malonyl-CoA; Succinyl-CoA; beta-Alanine; Propanoyl-CoA; 2-Oxobutanoate; Glycerone phosphate; Propanoate; (S)-Lactate; 3-Oxopropanoate; (S)-Lactaldehyde; Propanal; Acrylic acid; Methylglyoxal; Propane-1,2-diol; (S)-Methylmalonyl-CoA; Propynoate; Lactoyl-CoA; Propenoyl-CoA; 3-Hydroxypropanoate; (R)-Methylmalonyl-CoA; Methylmalonate; 2-Methylcitrate; beta-Alanyl-CoA; Propanoyl phosphate; (Z)-But-2-ene-1,2,3-tricarboxylate; (2S,3R)-3-Hydroxybutane-1,2,3-tricarboxylate; Hydroxyacetone; 3-Hydroxypropionyl-CoA; Propane-1-ol; Propionyladenylate; 2-Hydroxybutanoic acid; 3-Oxopropionyl-CoA; (S)-Methylmalonate semialdehyde; Enzyme N6-(lipoyl)lysine; Enzyme N6-(dihydrolipoyl)lysine; 2-(alpha-Hydroxypropyl)thiamine diphosphate; Enzyme N6-(S-propyldihydrolipoyl)lysine; 2-Methyl-trans-aconitate

This pathway is Propanoate metabolism - Andreesenella formicacetica.
KEGG pathway cfm00640
Class: Metabolism > Carbohydrate metabolism

## Related pathways
- Glycolysis / Gluconeogenesis; Citrate cycle (TCA cycle); Glycine, serine and threonine metabolism; Cysteine and methionine metabolism; Valine, leucine and isoleucine degradation; beta-Alanine metabolism; Pyruvate metabolism; C5-Branched dibasic acid metabolism; Pantothenate and CoA biosynthesis
